A KEGG organism pathway
Organism: Moritella marina (Prokaryotes > Bacteria > other Gammaproteobacteria > Moritella)
The steps and any description are KEGG's general ones. This genome's genes are matched to them by orthology.
Only part of this genome's gene assignments is listed here.

## Reaction sequence 1
Step 1: L-Glutamate => L-Glutamyl-tRNA(Glu). tRNA(Glu) + L-Glutamate + ATP <=> L-Glutamyl-tRNA(Glu) + Diphosphate + AMP (R05578, EC 6.1.1.17). Catalysed by glutamyl-tRNA synthetase: gltX (FR932_11680).
Step 2: L-Glutamyl-tRNA(Glu) => (S)-4-Amino-5-oxopentanoate. L-Glutamyl-tRNA(Glu) + NADPH + H+ <=> (S)-4-Amino-5-oxopentanoate + tRNA(Glu) + NADP+ (R04109, EC 1.2.1.70). Catalysed by glutamyl-tRNA reductase: hemA (FR932_20640).
Step 3: (S)-4-Amino-5-oxopentanoate => 5-Aminolevulinate. 5-Aminolevulinate <=> (S)-4-Amino-5-oxopentanoate (R02272, EC 5.4.3.8). Catalysed by glutamate-1-semialdehyde 2,1-aminomutase: hemL (FR932_00805).
Step 4: 5-Aminolevulinate => Porphobilinogen. 2 5-Aminolevulinate <=> Porphobilinogen + 2 H2O (R00036, EC 4.2.1.24). Catalysed by porphobilinogen synthase: hemB (FR932_17550).
Step 5: Porphobilinogen => Hydroxymethylbilane. 4 Porphobilinogen + H2O <=> Hydroxymethylbilane + 4 Ammonia (R00084, EC 2.5.1.61). Catalysed by hydroxymethylbilane synthase: hemC (FR932_17500).
Step 6: Hydroxymethylbilane => Uroporphyrinogen III. Hydroxymethylbilane <=> Uroporphyrinogen III + H2O (R03165, EC 4.2.1.75). Catalysed by uroporphyrinogen-III synthase: FR932_17505.
Step 7: Uroporphyrinogen III => Coproporphyrinogen III. Uroporphyrinogen III <=> Coproporphyrinogen III + 4 CO2 (R03197, EC 4.1.1.37). Catalysed by uroporphyrinogen decarboxylase: hemE (FR932_20395).
Step 8: Coproporphyrinogen III => Protoporphyrinogen IX. Coproporphyrinogen III + Oxygen <=> Protoporphyrinogen IX + 2 CO2 + 2 H2O (R03220, EC 1.3.3.3). Catalysed by coproporphyrinogen III oxidase: hemF (FR932_01220). Alternatively: Coproporphyrinogen III + 2 S-Adenosyl-L-methionine <=> Protoporphyrinogen IX + 2 CO2 + 2 L-Methionine + 2 5'-Deoxyadenosine (R06895, EC 1.3.98.3). Catalysed by oxygen-independent coproporphyrinogen III oxidase: hemN (FR932_17285).
Step 9: Protoporphyrinogen IX => Protoporphyrin. Protoporphyrinogen IX + 3 Quinone <=> Protoporphyrin + 3 Hydroquinone (R09489, EC 1.3.5.3). Catalysed by menaquinone-dependent protoporphyrinogen oxidase: hemG (FR932_17990).
Step 10: Protoporphyrin => Heme. Protoporphyrin + Fe2+ <=> Heme + 2 H+ (R00310, EC 4.98.1.1). Catalysed by protoporphyrin/coproporphyrin ferrochelatase: FR932_04475.

## Reaction sequence 2 (genes listed for only part of it)
Step 1: L-Glutamyl-tRNA(Glu) => (S)-4-Amino-5-oxopentanoate. Reaction R04109 (hemA), as in step 2 of reaction sequence 1.
Step 2: (S)-4-Amino-5-oxopentanoate => 5-Aminolevulinate. Reaction R02272 (hemL), as in step 3 of reaction sequence 1.
Step 3: 5-Aminolevulinate => Porphobilinogen. Reaction R00036 (hemB), as in step 4 of reaction sequence 1.
Step 4: Porphobilinogen => Hydroxymethylbilane. Reaction R00084 (hemC), as in step 5 of reaction sequence 1.
Step 5: Hydroxymethylbilane => Uroporphyrinogen III. Reaction R03165 (FR932_17505), as in step 6 of reaction sequence 1.
Step 6: Uroporphyrinogen III => Precorrin 2. 2 S-Adenosyl-L-methionine + Uroporphyrinogen III <=> 2 S-Adenosyl-L-homocysteine + Precorrin 2 (R03194, EC 2.1.1.107). Catalysed by uroporphyrin-III C-methyltransferase: cobA (FR932_15880), cobA (FR932_19530); uroporphyrin-III C-methyltransferase: FR932_17510.
Step 7: Precorrin 2 => Sirohydrochlorin. Precorrin 2 + NAD+ <=> Sirohydrochlorin + NADH + H+ (R03947, EC 1.3.1.76). Catalysed by precorrin-2 dehydrogenase: FR932_20305.
Step 8: Sirohydrochlorin => Siroheme. Reaction R02864.

## Further reactions
Cob(II)yrinate a,c diamide => Adenosyl cobyrinate a,c diamide. 2 ATP + 2 Cob(II)yrinate a,c diamide + [Reduced NADPH---hemoprotein reductase] <=> 2 Triphosphate + 2 Adenosyl cobyrinate a,c diamide + [Oxidized NADPH---hemoprotein reductase] (R12184, EC 2.5.1.17). Catalysed by cob(I)alamin adenosyltransferase: cobO (FR932_17110).
Adenosyl cobyrinate a,c diamide => Adenosyl cobyrinate hexaamide. Adenosyl cobyrinate a,c diamide + 4 L-Glutamine + 4 ATP + 4 H2O <=> Adenosyl cobyrinate hexaamide + 4 L-Glutamate + 4 Orthophosphate + 4 ADP (R05225, EC 6.3.5.10). Catalysed by adenosylcobyric acid synthase: FR932_01550.
Adenosyl cobyrinate hexaamide => Adenosyl cobinamide. ATP + Adenosyl cobyrinate hexaamide + (R)-1-Aminopropan-2-ol <=> ADP + Orthophosphate + Adenosyl cobinamide (R07302, EC 6.3.1.10). Catalysed by adenosylcobinamide-phosphate synthase: FR932_01010.
Adenosyl cobyrinate hexaamide => Adenosyl cobinamide phosphate. Adenosyl cobyrinate hexaamide + D-1-Aminopropan-2-ol O-phosphate + ATP <=> Adenosyl cobinamide phosphate + ADP + Orthophosphate (R06529, EC 6.3.1.10). Catalysed by adenosylcobinamide-phosphate synthase: FR932_01010.
Coproporphyrin III => Fe-coproporphyrin III. Fe-coproporphyrin III + 2 H+ <=> Coproporphyrin III + Fe2+ (R11329, EC 4.99.1.9). Catalysed by protoporphyrin/coproporphyrin ferrochelatase: FR932_04475.
Cob(I)yrinate a,c diamide => Adenosyl cobyrinate a,c diamide. Cob(I)yrinate a,c diamide + ATP <=> Adenosyl cobyrinate a,c diamide + Triphosphate (R05220, EC 2.5.1.17). Catalysed by cob(I)alamin adenosyltransferase: cobO.
Uroporphyrinogen I => Coproporphyrinogen I. Uroporphyrinogen I <=> Coproporphyrinogen I + 4 CO2 (R04972, EC 4.1.1.37). Catalysed by uroporphyrinogen decarboxylase: hemE.
Fe2+ => Fe3+. Oxygen + 4 Fe2+ + 4 H+ <=> 4 Fe3+ + 2 H2O (R00078, EC 1.16.3.1). Catalysed by bacterioferritin: bfr (FR932_17925), bfr (FR932_17930).
Heme => Heme O. Heme + H2O + trans,trans-Farnesyl diphosphate <=> Heme O + Diphosphate (R07411, EC 2.5.1.141). Catalysed by heme o synthase: FR932_01430.
Heme O => Heme A. Heme O + H2O + 2 Acceptor <=> Heme A + 2 Reduced acceptor (R07412, EC 1.17.99.9). Catalysed by heme a synthase: FR932_01435.
Heme => Biliverdin-IX-delta + Fe2+. Heme + 3 Reduced acceptor + 3 Oxygen <=> Biliverdin-IX-delta + CO + Fe2+ + 3 Acceptor + 3 H2O (R11816, EC 1.14.99.58). Catalysed by heme oxygenase (biliverdin-IX-beta and delta-forming): hutZ (FR932_20865).
Heme => Biliverdin-IX-beta + Fe2+. Heme + 3 Reduced acceptor + 3 Oxygen <=> Biliverdin-IX-beta + CO + Fe2+ + 3 Acceptor + 3 H2O (R11817, EC 1.14.99.58). Catalysed by heme oxygenase (biliverdin-IX-beta and delta-forming): hutZ.
Cob(I)alamin => Cobamide coenzyme. ATP + Cob(I)alamin <=> Triphosphate + Cobamide coenzyme (R01492, EC 2.5.1.17). Catalysed by cob(I)alamin adenosyltransferase: cobO.
Cobinamide => Adenosyl cobinamide. ATP + Cobinamide <=> Triphosphate + Adenosyl cobinamide (R07268, EC 2.5.1.17). Catalysed by cob(I)alamin adenosyltransferase: cobO.

Name of this pathway: Porphyrin metabolism - Moritella marina
KEGG pathway mmaa00860
Class: Metabolism > Metabolism of cofactors and vitamins

Porphyrins are a group of chemical compounds with the backbone ring structure consisting of four linked pyrrole units. Metal complexes of porphyrins, as well as those of corrinoids with the one-carbon shorter ring structure, play important biological roles. They include iron-containing heme, magnesium-containing chlorophyll, nickel-containing coenzyme F430 and cobalt-containing cobamide (such as vitamin B12 coenzyme) as shown in this map.

## Modules complete in this genome
Heme biosynthesis, plants and bacteria, glutamate => heme (M00121)
